Glycine biosynthesis in Lachnospira pectinoschiza

Class: Amino-acid biosynthesis. Proteins placed by automatic annotation (unreviewed entries).

Sub-pathway: glycine from L-serine
Step 1 of 1: glycine hydroxymethyltransferase (EC 2.1.2.1). Genes: glyA (SAMN05216544_1776, A0A1G9YBQ9)
  (6R)-5,10-methylene-5,6,7,8-tetrahydrofolate + glycine + H2O = (6S)-5,6,7,8-tetrahydrofolate + L-serine [RHEA:15481]
